Gibberellin biosynthesis I (non C-3, non C-13 hydroxylation)

Organism: Helianthus annuus
Source: Plant Reactome R-HAN-1119625; GO: gibberellin biosynthetic process (GO:0009686)

Inferred computationally, by protein orthology, from the curated rice pathway; names of forms and residue numbers follow that pathway's proteins.

Part of: Hormone signaling, transport, and metabolism

Steps in order:

(1) GA12+O2+alpha-ketoglutarate->GA15+CO2+succinate
Inputs: GA12 + O2 + 2OG
Outputs: GA15 + CO2 + SUCCA
Compartment: cytosol
Where:
  GA12 = gibberellin A12
  2OG = 2-oxoglutarate(2-)
  GA15 = gibberellin A15 (diacid form)
  SUCCA = succinate(2-)
Leads to: step 2

(2) GA15+alpha-ketoglutarate+O2->GA24+succinate+CO2+H2O
Inputs: GA15 + 2OG + O2
Outputs: GA24 + SUCCA + CO2 + H2O
Compartment: cytosol
Catalysed by: gibberellin 20-oxidase, 2-oxoglutarate-dependent dioxygenase activity (EC 1.14.11)
Where:
  GA24 = gibberellin A24
  gibberellin 20-oxidase = any of Homologues of gibberellin 2-beta-dioxygenase 7 (LOC_OS07G01340.1), Homologues of oxidoreductase (LOC_OS01G09300.1)
  Homologues of gibberellin 2-beta-dioxygenase 7 (LOC_OS07G01340.1) = any of LOC110938414, LOC110917228
  Homologues of oxidoreductase (LOC_OS01G09300.1) = any of LOC110893993, LOC110916456
Leads to: step 4, step 3

(3) GA24+O2+alpha-ketoglutarate->GA9+CO2+succinate
Inputs: GA24 + O2 + 2OG
Outputs: GA9 + CO2 + SUCCA
Compartment: cytosol
Where:
  GA9 = gibberellin A9

(4) GA24+O2+alpha-ketoglutarate->GA25+CO2+succinate
Inputs: GA24 + O2 + 2OG
Outputs: GA25 + CO2 + SUCCA
Compartment: cytosol
Where:
  GA25 = gibberellin A25

Members (4): LOC110893993, LOC110916456, LOC110917228, LOC110938414